AGORA2 Scardovia wiggsiae F0424: Peptide metabolism
Organism: Scardovia wiggsiae F0424
18 reactions and 2 genes.

1. Hydrolysis of L-alanyl-L-aspartate (ALAASP1c), EC 3.4.11.23
   L-alanyl-L-aspartate + H2O <=> L-alanine + L-aspartate  (cytosol)
   Genes: HMPREF9156_RS0103655 or HMPREF9156_RS0104515

2. Hydrolysis of L-alanyl-L-glutamine (ALAGLN1c), EC 3.4.11.23
   L-alanyl-L-glutamine + H2O <=> L-alanine + L-glutamine  (cytosol)
   Genes: HMPREF9156_RS0103655 or HMPREF9156_RS0104515

3. Hydrolysis of L-alanyl-L-glutamate (ALAGLU1c), EC 3.4.11.23
   L-alanyl-L-glutamate + H2O <=> L-alanine + L-glutamate  (cytosol)
   Genes: HMPREF9156_RS0103655 or HMPREF9156_RS0104515

4. Hydrolysis of L-alanylglycine (ALAGLY1c), EC 3.4.11.23
   L-alanylglycine + H2O <=> L-alanine + Glycine  (cytosol)
   Genes: HMPREF9156_RS0103655 or HMPREF9156_RS0104515

5. Hydrolysis of L-alanyl-L-histidine (ALAHIS1c), EC 3.4.11.23
   L-alanyl-L-histidine + H2O <=> L-alanine + L-histidine  (cytosol)
   Genes: HMPREF9156_RS0103655 or HMPREF9156_RS0104515

6. Hydrolysis of L-alanyl-L-leucine (ALALEU1c), EC 3.4.11.23
   L-alanyl-L-leucine + H2O <=> L-alanine + L-leucine  (cytosol)
   Genes: HMPREF9156_RS0103655 or HMPREF9156_RS0104515

7. Hydrolysis of L-alanyl-L-threonine (ALATHR1c), EC 3.4.11.23
   L-alanyl-L-threonine + H2O <=> L-alanine + L-threonine  (cytosol)
   Genes: HMPREF9156_RS0103655 or HMPREF9156_RS0104515

8. Hydrolysis of L-methionyl-L-alanine (METALA1c), EC 3.4.11.23
   H2O + L-methionyl-L-alanine <=> L-alanine + L-methionine  (cytosol)
   Genes: HMPREF9156_RS0103655 or HMPREF9156_RS0104515

9. Hydrolysis of Glycyl-L-methionine (GLYMET1c), EC 3.4.11.23
   Glycyl-L-methionine + H2O <=> Glycine + L-methionine  (cytosol)
   Genes: HMPREF9156_RS0103655 or HMPREF9156_RS0104515

10. Hydrolysis of Glycyl-L-asparagine (GLYASN1c), EC 3.4.11.23
   Glycyl-L-asparagine + H2O <=> L-asparagine + Glycine  (cytosol)
   Genes: HMPREF9156_RS0103655 or HMPREF9156_RS0104515

11. Hydrolysis of Glycyl-L-aspartate (GLYASP1c), EC 3.4.11.23
   Glycyl-L-aspartate + H2O <=> L-aspartate + Glycine  (cytosol)
   Genes: HMPREF9156_RS0103655 or HMPREF9156_RS0104515

12. Hydrolysis of Glycyl-L-glutamine (GLYGLN1c), EC 3.4.11.23
   Glycyl-L-glutamine + H2O <=> L-glutamine + Glycine  (cytosol)
   Genes: HMPREF9156_RS0103655 or HMPREF9156_RS0104515

13. Hydrolysis of Glycyl-L-glutamate (GLYGLU1c), EC 3.4.11.23
   Glycyl-L-glutamate + H2O <=> L-glutamate + Glycine  (cytosol)
   Genes: HMPREF9156_RS0103655 or HMPREF9156_RS0104515

14. Hydrolysis of Glycylleucine (GLYLEUHYDROc), EC 3.4.11.2
   Glycylleucine + H2O <=> Glycine + L-leucine  (cytosol)
   Genes: HMPREF9156_RS0103655 or HMPREF9156_RS0104515

15. Hydrolysis of Glycylphenylalanine (GLYPHEHYc), EC 3.4.11.2
   Glycylphenylalanine + H2O <=> Glycine + L-phenylalanine  (cytosol)
   Genes: HMPREF9156_RS0103655 or HMPREF9156_RS0104515

16. Hydrolysis of Prolylglycine (GLYPROPRO1c), EC 3.4.13.18
   Glycylproline + H2O <=> Glycine + L-proline  (cytosol)
   Genes: HMPREF9156_RS0103655 or HMPREF9156_RS0104515

17. Hydrolysis of Glycyl-L-tyrosine (GLYTYR1c), EC 3.4.11.23
   Glycyl-L-tyrosine + H2O <=> Glycine + L-tyrosine  (cytosol)
   Genes: HMPREF9156_RS0103655 or HMPREF9156_RS0104515

18. Gly-Cys aminopeptidase (AMPTASEGC)
   Gly-Cys + H2O => L-cysteine + Glycine  (cytosol)
   Genes: HMPREF9156_RS0103655 or HMPREF9156_RS0104515